L-threonine biosynthesis in Lysobacter defluvii IMMIB APB-9 = DSM 18482

Class: Amino-acid biosynthesis. Proteins placed by automatic annotation (unreviewed entries).

Sub-pathway: L-threonine from L-aspartate
Step 2 of 5: aspartate-semialdehyde dehydrogenase (EC 1.2.1.11). Genes: asd (N791_02270, A0A0A0M9D7)
  L-aspartate 4-semialdehyde + phosphate + NADP(+) = 4-phospho-L-aspartate + NADPH + H(+) [RHEA:24284]

Not placed at a step:
Other members. Genes: N791_06630 (A0A0A0MC12)
